L-tyrosine biosynthesis II in Heterosigma akashiwo
Subsystem of 16bestgem Heterosigma akashiwo, a genome-scale metabolic model of Heterosigma akashiwo. It holds 4 reactions and 4 genes.

- chorismate <-> prephenate in the cytosol. Chorismate pyruvatemutase, encoded by H_akashiwo_Contig94_31_1.
- L-arogenate + oxaloacetate <-> prephenate + L-aspartate in the cytosol. L-Aspartate:2-oxoglutarate aminotransferase, encoded by H_akashiwo_Contig4_72_1.
- L-arogenate + 2-oxoglutarate <-> prephenate + L-glutamate in the cytosol. L-arogenate:2-oxoglutarate aminotransferase, encoded by H_akashiwo_Contig4_72_1.
- L-arogenate + NADP+ -> L-tyrosine + CO2 + NADPH in the cytosol. L-arogenate:NAD+ oxidoreductase, encoded by (H_akashiwo_Contig4_72_1) or (H_akashiwo_Contig4_68_1) or (H_akashiwo_Contig4_69_1).

Genes: H_akashiwo_Contig94_31_1, H_akashiwo_Contig4_72_1, H_akashiwo_Contig4_68_1, H_akashiwo_Contig4_69_1